# Lipoic acid metabolism - Phocaeicola salanitronis
KEGG pathway bsa00785
Organism: Phocaeicola salanitronis (Prokaryotes > Bacteria > Bacteroidota > Phocaeicola)
The steps and any description are KEGG's general ones. This genome's genes are matched to them by orthology.
Class: Metabolism > Metabolism of cofactors and vitamins

Lipoic acid biosynthesis, plants and bacteria, octanoyl-ACP => dihydrolipoyl-E2/H (module M00881, complete in this genome)
1) Octanoyl-[acp] => [Lipoyl-carrier protein E2]-N6-octanoyl-L-lysine. Octanoyl-[acp] + Lipoyl-carrier protein E2 <=> [Lipoyl-carrier protein E2]-N6-octanoyl-L-lysine + Acyl-carrier protein (R12427, EC 2.3.1.181). Catalysed by lipoyl(octanoyl) transferase: Bacsa_0661.
2) [Lipoyl-carrier protein E2]-N6-octanoyl-L-lysine => Enzyme N6-(dihydrolipoyl)lysine. [Lipoyl-carrier protein E2]-N6-octanoyl-L-lysine + [Fe-S] cluster scaffold protein carrying a [4Fe-4S]2+ cluster + 2 S-Adenosyl-L-methionine + 2 Reduced [2Fe-2S] ferredoxin + 8 H+ <=> Enzyme N6-(dihydrolipoyl)lysine + [Fe-S] cluster scaffold protein + 2 Hydrogen sulfide + 4 Fe2+ + 2 L-Methionine + 2 5'-Deoxyadenosine + 2 Oxidized [2Fe-2S] ferredoxin (R12423, EC 2.8.1.8). Catalysed by lipoyl synthase: Bacsa_1665.
3) From the substrate of step 1: Octanoyl-[acp] => [Glycine cleavage system H]-N6-octanoyl-L-lysine. Octanoyl-[acp] + Glycine cleavage system H <=> [Glycine cleavage system H]-N6-octanoyl-L-lysine + Acyl-carrier protein (R12428, EC 2.3.1.181). Catalysed by lipoyl(octanoyl) transferase: Bacsa_0661.
4) [Glycine cleavage system H]-N6-octanoyl-L-lysine => Dihydrolipoylprotein. [Glycine cleavage system H]-N6-octanoyl-L-lysine + [Fe-S] cluster scaffold protein carrying a [4Fe-4S]2+ cluster + 2 S-Adenosyl-L-methionine + 2 Reduced [2Fe-2S] ferredoxin + 8 H+ <=> Dihydrolipoylprotein + [Fe-S] cluster scaffold protein + 2 Hydrogen sulfide + 4 Fe2+ + 2 L-Methionine + 2 5'-Deoxyadenosine + 2 Oxidized [2Fe-2S] ferredoxin (R12424, EC 2.8.1.8). Catalysed by lipoyl synthase: Bacsa_1665.

Glycine cleavage system (module M00621, complete in this genome)
1) Glycine + Lipoylprotein <=> [Protein]-S8-aminomethyldihydrolipoyllysine + CO2 (R03425, EC 1.4.4.2). Catalysed by glycine cleavage system P protein (glycine dehydrogenase): Bacsa_0657.
2) [Protein]-S8-aminomethyldihydrolipoyllysine + Tetrahydrofolate <=> Dihydrolipoylprotein + 5,10-Methylenetetrahydrofolate + Ammonia (R04125, EC 2.1.2.10). Catalysed by glycine cleavage system T protein (aminomethyltransferase): Bacsa_3405.
3) Dihydrolipoylprotein <=> Lipoylprotein. Dihydrolipoylprotein + NAD+ <=> Lipoylprotein + NADH + H+ (R03815, EC 1.8.1.4). Catalysed by dihydrolipoyl dehydrogenase: Bacsa_2427.
4) From the substrate of step 2: Glycine + Tetrahydrofolate => Ammonia + 5,10-Methylenetetrahydrofolate. Glycine + Tetrahydrofolate + NAD+ <=> 5,10-Methylenetetrahydrofolate + Ammonia + CO2 + NADH + H+ (R01221, EC 1.4.1.27). Catalysed by glycine cleavage system P protein (glycine dehydrogenase): Bacsa_0657; dihydrolipoyl dehydrogenase: Bacsa_2427; glycine cleavage system T protein (aminomethyltransferase): Bacsa_3405; glycine cleavage system H protein: Bacsa_1983.

Further reactions
* Enzyme N6-(dihydrolipoyl)lysine <=> Enzyme N6-(lipoyl)lysine. Enzyme N6-(dihydrolipoyl)lysine + NAD+ <=> Enzyme N6-(lipoyl)lysine + NADH + H+ (R07618, EC 1.8.1.4). Catalysed by dihydrolipoyl dehydrogenase: Bacsa_2427.

Modules complete in this genome
* Glycine cleavage system (M00621)
* Pyruvate oxidation, pyruvate => acetyl-CoA (M00307)
* Lipoic acid biosynthesis, plants and bacteria, octanoyl-ACP => dihydrolipoyl-E2/H (M00881)
